L-isoleucine biosynthesis in Kribbella flavida DSM 17836

Class: Amino-acid biosynthesis. Proteins placed by automatic annotation (unreviewed entries).

Sub-pathway: 2-oxobutanoate from L-threonine
Step 1 of 1: threonine ammonia-lyase (EC 4.3.1.19). Genes: ilvA (Kfla_0271, D2PT79)
  L-threonine = 2-oxobutanoate + NH4(+) [RHEA:22108]

Sub-pathway: 2-oxobutanoate from pyruvate
Step 1 of 3: (R)-citramalate synthase (EC 2.3.3.21). Genes: Kfla_4878 (D2Q0U4)
  pyruvate + acetyl-CoA + H2O = (3R)-citramalate + CoA + H(+) [RHEA:19045]

Sub-pathway: L-isoleucine from 2-oxobutanoate
Step 1 of 4: acetolactate synthase (EC 2.2.1.6). Genes: Kfla_4887 (D2Q0V3), Kfla_4888 (D2Q0V4)
  2 pyruvate + H(+) = (2S)-2-acetolactate + CO2 [RHEA:25249]
Step 2 of 4: ketol-acid reductoisomerase (NADP(+)) (EC 1.1.1.86); ketol-acid reductoisomerase [NAD(P)(+)] (EC 1.1.1.383). Genes: ilvC (Kfla_4886, D2Q0V2)
  (2R)-2,3-dihydroxy-3-methylbutanoate + NADP(+) = (2S)-2-acetolactate + NADPH + H(+) [RHEA:22068]
  (2R,3R)-2,3-dihydroxy-3-methylpentanoate + NADP(+) = (S)-2-ethyl-2-hydroxy-3-oxobutanoate + NADPH + H(+) [RHEA:13493]
Step 3 of 4: dihydroxy-acid dehydratase (EC 4.2.1.9). Genes: ilvD (Kfla_4889, D2Q0V5)
  (2R)-2,3-dihydroxy-3-methylbutanoate = 3-methyl-2-oxobutanoate + H2O [RHEA:24809]
  (2R,3R)-2,3-dihydroxy-3-methylpentanoate = (S)-3-methyl-2-oxopentanoate + H2O [RHEA:27694]
Step 3 of 4: dihydroxy-acid dehydratase (EC 4.2.1.9). Genes: ilvD (Kfla_2915, D2Q0I8)
  (2R,3R)-2,3-dihydroxy-3-methylpentanoate = (S)-3-methyl-2-oxopentanoate + H2O [RHEA:27694]
  (2R)-2,3-dihydroxy-3-methylbutanoate = 3-methyl-2-oxobutanoate + H2O [RHEA:24809]
Step 4 of 4: branched-chain-amino-acid transaminase (EC 2.6.1.42). Genes: Kfla_5286 (D2PL45)
  L-leucine + 2-oxoglutarate = 4-methyl-2-oxopentanoate + L-glutamate [RHEA:18321]
  L-isoleucine + 2-oxoglutarate = (S)-3-methyl-2-oxopentanoate + L-glutamate [RHEA:24801]
  L-valine + 2-oxoglutarate = 3-methyl-2-oxobutanoate + L-glutamate [RHEA:24813]
Step 4 of 4: branched-chain-amino-acid transaminase (EC 2.6.1.42). Genes: Kfla_4880 (D2Q0U6)
  L-valine + 2-oxoglutarate = 3-methyl-2-oxobutanoate + L-glutamate [RHEA:24813]
  L-leucine + 2-oxoglutarate = 4-methyl-2-oxopentanoate + L-glutamate [RHEA:18321]
  L-isoleucine + 2-oxoglutarate = (S)-3-methyl-2-oxopentanoate + L-glutamate [RHEA:24801]
